# Photosynthesis > photophosphorylation > photosystem I > assembly and maintenance > YCF3 protein

Organism: Galdieria sulphuraria
Source: MapMan bin assignment (Mercator4 X4, Ensembl Plants 39)

Genes assigned to this bin (1):
- Gasu_40570

Identifier: 1.1.4.3.4
Parent bin: Photosynthesis > photophosphorylation > photosystem I > assembly and maintenance
